Organism: Arabidopsis thaliana
Source: MapMan bin assignment (MapMan store resource 532)

Genes assigned to this bin (1):
- AT4G10790 (UBX domain-containing protein)

MapMan bin: Protein homeostasis > ubiquitin-proteasome system > membrane-associated protein degradation > lipid droplet-associated protein degradation (LDAD) > substrate-to-CDC48 bridging factor (PUX10)
Identifier: 19.2.4.4.1
Parent bin: Protein homeostasis > ubiquitin-proteasome system > membrane-associated protein degradation > lipid droplet-associated protein degradation (LDAD)
